Organism: Mucilaginibacter gilvus. Proteins placed by automatic annotation (unreviewed entries).

Member: glycerol-3-phosphate dehydrogenase [NAD(P)(+)] (EC 1.1.1.94); glycerol-3-phosphate dehydrogenase (NAD(+)) (EC 1.1.1.8). Genes: gpsA (EPL05_04485, A0A3S4YI37)
  sn-glycerol 3-phosphate + NAD(+) = dihydroxyacetone phosphate + NADH + H(+) [RHEA:11092]
  sn-glycerol 3-phosphate + NADP(+) = dihydroxyacetone phosphate + NADPH + H(+) [RHEA:11096]

Pathway: glycerophospholipid metabolism (membrane lipid metabolism) in Mucilaginibacter gilvus.
